Arginine biosynthesis in Pectinatus frisingensis MB139

Genome GCF_014076555.1 (Negativicutes); 12 of 12 orthologous groups present.

- ArgA, N-acetylglutamate synthase (COG1246; EC 2.3.1.1): F8M42_RS08730 (WP_182188696.1, 150 aa)
- ArgJ, Glutamate N-acetyltransferase (ornithine transacetylase) (COG1364; EC 2.3.1.1;EC 2.3.1.35): F8M42_RS07945 (WP_182185799.1, 401 aa)
- ArgB, N-acetylglutamate kinase (COG0548; EC 2.7.2.8): F8M42_RS07940 (WP_182185798.1, 296 aa)
- ArgC, N-acetyl-gamma-glutamylphosphate reductase (COG0002; EC 1.2.1.38): F8M42_RS07950 (WP_182185800.1, 344 aa)
- ArgD, Acetylornithine aminotransferase (COG0160; EC 2.6.1.11): F8M42_RS03695 (WP_182188017.1, 427 aa), F8M42_RS06500 (WP_182188521.1, 429 aa), F8M42_RS08350 (WP_182185917.1, 455 aa)
- ArgD, Acetylornithine aminotransferase (COG4992; EC 2.6.1.11;EC 2.6.1.17): F8M42_RS07935 (WP_182185797.1, 396 aa)
- ArgE, Acetylornithine deacetylase (COG0624; EC 3.5.1.16): F8M42_RS01155 (WP_182188576.1, 58 aa), F8M42_RS03315 (WP_182187958.1, 409 aa), F8M42_RS08455 (WP_182185952.1, 423 aa)
- CarA, Carbamoylphosphate synthase small subunit (COG0505; EC 6.3.5.5): F8M42_RS00175 (WP_182187431.1, 355 aa)
- CarB, Carbamoylphosphate synthase large subunit (COG0458; EC 6.3.5.5): F8M42_RS00170 (WP_182187430.1, 1075 aa)
- ArgF, Ornithine carbamoyltransferase (COG0078; EC 2.1.3.3): F8M42_RS07930 (WP_182185796.1, 314 aa)
- ArgG, Argininosuccinate synthase (COG0137; EC 6.3.4.5): F8M42_RS07925 (WP_182185795.1, 403 aa)
- ArgH, Argininosuccinate lyase (COG0165; EC 4.3.2.1): F8M42_RS07920 (WP_182185794.1, 474 aa)
